# Tyrosine metabolism - Kribbella soli
KEGG pathway ksl00350
Organism: Kribbella soli (Prokaryotes > Bacteria > Actinomycetota > Kribbella)
Projected from a reference pathway through KEGG orthologs, so not all of it need apply to this organism.
Class: Metabolism > Amino acid metabolism

Reactions:
* L-Tyrosine <=> 3-(4-Hydroxyphenyl)pyruvate. L-Tyrosine + 2-Oxoglutarate <=> 3-(4-Hydroxyphenyl)pyruvate + L-Glutamate (R00734, EC 2.6.1.1, 2.6.1.9). Catalysed by aspartate aminotransferase: OG809_06500; histidinol-phosphate aminotransferase: hisC (OG809_10260), cobC (OG809_12715), OG809_27660.
* 3-(4-Hydroxyphenyl)pyruvate => Homogentisate. 3-(4-Hydroxyphenyl)pyruvate + Oxygen <=> Homogentisate + CO2 (R02521, EC 1.13.11.27). Catalysed by 4-hydroxyphenylpyruvate dioxygenase: hppD (OG809_20745).
* 4-Fumarylacetoacetate => Acetoacetate + Fumarate. Acetoacetate + Fumarate <=> 4-Fumarylacetoacetate + H2O (R01364, EC 3.7.1.2). Catalysed by fumarylacetoacetase: fahA (OG809_20785).
* 3,4-Dihydroxy-L-phenylalanine => Dopamine. 3,4-Dihydroxy-L-phenylalanine <=> Dopamine + CO2 (R02080, EC 4.1.1.28). Catalysed by aromatic-L-amino-acid/L-tryptophan decarboxylase: OG809_36310.
* L-Tyrosine => Tyramine. L-Tyrosine <=> Tyramine + CO2 (R00736, EC 4.1.1.28). Catalysed by aromatic-L-amino-acid/L-tryptophan decarboxylase: OG809_36310.
* Tyramine => 4-Hydroxyphenylacetaldehyde. Tyramine + H2O + Oxygen <=> 4-Hydroxyphenylacetaldehyde + Ammonia + Hydrogen peroxide (R02382, EC 1.4.3.21). Catalysed by primary-amine oxidase: OG809_36325, OG809_36415.
* Maleylpyruvate <=> 3-Fumarylpyruvate (R03868, EC 5.2.1.4). Catalysed by maleylpyruvate isomerase: OG809_36515.
* Succinate semialdehyde => Succinate. Succinate semialdehyde + NAD+ + H2O <=> Succinate + NADH + H+ (R00713, EC 1.2.1.16). Catalysed by succinate-semialdehyde dehydrogenase / glutarate-semialdehyde dehydrogenase: OG809_04475, OG809_05660, OG809_08475, OG809_32535, OG809_36695.
* Succinate semialdehyde => Succinate. Succinate semialdehyde + NADP+ + H2O <=> Succinate + NADPH + H+ (R00714, EC 1.2.1.16, 1.2.1.79). Catalysed by succinate-semialdehyde dehydrogenase / glutarate-semialdehyde dehydrogenase: OG809_04475, OG809_05660, OG809_08475, OG809_32535, OG809_36695.
* Dopamine => 3,4-Dihydroxyphenylacetaldehyde. Dopamine + H2O + Oxygen <=> 3,4-Dihydroxyphenylacetaldehyde + Ammonia + Hydrogen peroxide (R04300, EC 1.4.3.21). Catalysed by primary-amine oxidase: OG809_36325, OG809_36415.
* 3,4-Dihydroxyphenylethyleneglycol <=> 3,4-Dihydroxymandelaldehyde. 3,4-Dihydroxyphenylethyleneglycol + NAD+ <=> 3,4-Dihydroxymandelaldehyde + NADH + H+ (R04880, EC 1.1.1.1). Catalysed by alcohol dehydrogenase, propanol-preferring: OG809_21460.
